Flagellar assembly - Bacteroides cellulosilyticus
KEGG pathway bcel02040
Organism: Bacteroides cellulosilyticus (Prokaryotes > Bacteria > Bacteroidota > Bacteroides)
Projected from a reference pathway through KEGG orthologs, so not all of it need apply to this organism.
Class: Cellular Processes > Cell motility

## Genes
* sigA (BcellWH2_05113): RNA polymerase sigma factor SigA [K03086]
* rpoN (BcellWH2_03248): RNA polymerase sigma-54 factor [K03092]
